Arginine and proline metabolism in Idiomarina salinarum ISL 52
Subsystem of EMBL GEMs Idiomarina salinarum ISL 52, a genome-scale metabolic model of Idiomarina salinarum ISL 52. It holds 30 reactions and 26 genes.
The model file names no subsystems; reactions are grouped by the subsystem or pathway that their identifiers have in BiGG, VMH, KEGG or MetaCyc, so a group may be only a fragment of its pathway.

1. Acetylornithine deacetylase, EC 3.5.1.16
   N2-Acetyl-L-ornithine + H2O => Acetate + Ornithine  (cytosol)
   Genes: WP_034777194.1

2. Ornithine carbamoyltransferase, EC 2.1.3.3
   Carbamoyl phosphate + Ornithine <=> L-Citrulline + H+ + Phosphate  (cytosol)
   Genes: WP_034776055.1

3. Argininosuccinate synthase, EC 6.3.4.5
   L-Aspartate + ATP + L-Citrulline => AMP + N(omega)-(L-Arginino)succinate + H+ + Diphosphate  (cytosol)
   Genes: WP_034776057.1 or WP_034776059.1

4. Argininosuccinate lyase, EC 4.3.2.1
   N(omega)-(L-Arginino)succinate <=> L-Arginine + Fumarate  (cytosol)
   Genes: WP_034776059.1

5. Arginine decarboxylase, EC 4.1.1.19
   L-Arginine + H+ => Agmatine + CO2  (cytosol)
   Genes: WP_034776967.1

6. Agmatinase, EC 3.5.3.11
   Agmatine + H2O => Putrescine + Urea  (cytosol)
   Genes: WP_084694123.1

7. Putrescine Transaminase, EC 2.6.1.82
   2-Oxoglutarate + Putrescine => 4-Aminobutanal + L-Glutamate  (cytosol)

8. Aminobutyraldehyde dehydrogenase, EC 1.2.1.3
   4-Aminobutanal + H2O + NAD+ => 4-Aminobutanoate + 2 H+ + NADH  (cytosol)
   Genes: WP_034776546.1

9. 4-aminobutyrate transaminase, EC 2.6.1.19
   4-Aminobutanoate + 2-Oxoglutarate => L-Glutamate + Succinic semialdehyde  (cytosol)
   Genes: WP_034773693.1

10. N-acetylglutamate synthase, EC 2.3.1.1
   Acetyl-CoA + L-Glutamate => N-Acetyl-L-glutamate + CoA + H+  (cytosol)

11. Acetylglutamate kinase, EC 2.7.2.8
   N-Acetyl-L-glutamate + ATP => N-Acetyl-L-glutamyl 5-phosphate + ADP  (cytosol)
   Genes: WP_034776052.1

12. N-acetyl-g-glutamyl-phosphate reductase, EC 1.2.1.38
   N-Acetyl-L-glutamate 5-semialdehyde + NADP+ + Phosphate <=> N-Acetyl-L-glutamyl 5-phosphate + H+ + NADPH  (cytosol)
   Genes: WP_034776228.1

13. Acetylornithine transaminase, EC 2.6.1.11
   N2-Acetyl-L-ornithine + 2-Oxoglutarate <=> N-Acetyl-L-glutamate 5-semialdehyde + L-Glutamate  (cytosol)
   Genes: WP_084694081.1

14. N-acetylornithine deacetylase
   N-Acetyl-L-glutamate 5-semialdehyde + H2O => Acetate + L-Glutamate 5-semialdehyde  (cytosol)
   Genes: WP_034777194.1

15. L-glutamate 5-semialdehyde dehydratase (spontaneous)
   L-Glutamate 5-semialdehyde => 1-Pyrroline-5-carboxylate + H+ + H2O  (cytosol)
   Genes: none (spontaneous)

16. 1-pyrroline-5-carboxylate dehydrogenase, EC 1.5.1.12
   1-Pyrroline-5-carboxylate + 2 H2O + NAD+ => L-Glutamate + H+ + NADH  (cytosol)
   Genes: WP_034776610.1

17. Glutamate 5-kinase, EC 2.7.2.11
   ATP + L-Glutamate => ADP + L-Glutamate 5-phosphate  (cytosol)
   Genes: WP_034776563.1

18. Glutamate-5-semialdehyde dehydrogenase, EC 1.2.1.41
   L-Glutamate 5-phosphate + H+ + NADPH => L-Glutamate 5-semialdehyde + NADP+ + Phosphate  (cytosol)
   Genes: WP_034776561.1

19. Pyrroline-5-carboxylate reductase, EC 1.5.1.2
   1-Pyrroline-5-carboxylate + 2 H+ + NADPH => NADP+ + L-Proline  (cytosol)
   Genes: WP_034776583.1

20. Proline dehydrogenase, EC 1.5.99.8
   FAD + L-Proline => 1-Pyrroline-5-carboxylate + FADH2 + H+  (cytosol)
   Genes: WP_034776610.1

21. Succinate-semialdehyde dehydrogenase (NAD), EC 1.2.1.24
   H2O + NAD+ + Succinic semialdehyde => 2 H+ + NADH + Succinate  (cytosol)
   Genes: WP_084694117.1

22. Succinate-semialdehyde dehydrogenase (NADP), EC 1.2.1.79
   H2O + NADP+ + Succinic semialdehyde => 2 H+ + NADPH + Succinate  (cytosol)
   Genes: WP_084694117.1

23. Arginine succinyltransferase, EC 2.3.1.109
   L-Arginine + Succinyl-CoA => CoA + H+ + N2-Succinyl-L-arginine  (cytosol)
   Genes: WP_034775786.1

24. Succinylarginine dihydrolase, EC 3.5.3.23
   2 H+ + 2 H2O + N2-Succinyl-L-arginine => CO2 + 2 Ammonium + N2-Succinyl-L-ornithine  (cytosol)
   Genes: WP_034774948.1

25. Succinylornithine transaminase, EC 2.6.1.81
   2-Oxoglutarate + N2-Succinyl-L-ornithine => L-Glutamate + N2-Succinyl-L-glutamate 5-semialdehyde  (cytosol)
   Genes: WP_084694081.1

26. Succinylglutamic semialdehyde dehydrogenase, EC 1.2.1.71
   H2O + NAD+ + N2-Succinyl-L-glutamate 5-semialdehyde => 2 H+ + NADH + N2-Succinyl-L-glutamate  (cytosol)
   Genes: WP_034775785.1

27. Succinylglutamate desuccinylase, EC 3.5.1.96
   H2O + N2-Succinyl-L-glutamate => L-Glutamate + Succinate  (cytosol)
   Genes: WP_034777184.1

28. Ornithine cyclodeaminase, EC 4.3.1.12
   Ornithine => Ammonium + L-Proline  (cytosol)
   Genes: WP_084694090.1

29. Aminopeptidase (pro-gly)
   H2O + L-Prolinylglycine => Glycine + L-Proline  (cytosol)
   Genes: WP_034774378.1 or WP_034776289.1 or WP_034776637.1

30. Carbamoyl-phosphate synthase (glutamine-hydrolysing), EC 6.3.5.5
   2 ATP + L-Glutamine + H2O + Bicarbonate => 2 ADP + Carbamoyl phosphate + L-Glutamate + 2 H+ + Phosphate  (cytosol)
   Genes: WP_034773839.1 or WP_084694013.1 or (WP_034773839.1 and WP_084694013.1)